Solute transport > carrier-mediated transport > CPA superfamily
Setaria italica, MapMan bin assignment (PLAZA 5.0)

Identifier: 24.2.8
Parent bin: Solute transport > carrier-mediated transport
Child terms with annotated genes: Solute transport > carrier-mediated transport > CPA superfamily > CPA-1 family (8); Solute transport > carrier-mediated transport > CPA superfamily > CPA-2 family (22)

Solute transport > carrier-mediated transport > CPA superfamily > CPA-1 family (8):
Seita.2G160200 Seita.2G160100 Seita.3G038800 Seita.2G249400 Seita.2G422800 Seita.4G138500 Seita.8G215400 Seita.3G409000

Solute transport > carrier-mediated transport > CPA superfamily > CPA-2 family (22):
- Seita.3G207700
- Seita.5G359700
- Seita.8G008800
- Seita.3G063300
- Seita.1G292800
- Seita.3G408000
- Seita.3G391700
- Seita.3G260800
- Seita.7G305400
- Seita.6G084400
- Seita.7G329400
- Seita.6G241100
- Seita.3G391600
- Seita.3G201000
- Seita.6G084500
- Seita.3G295000
- Seita.3G011200
- Seita.9G557000
- Seita.8G017400
- Seita.9G026800
- Seita.3G390600
- Seita.4G239700
